Pathway: Carbon fixation pathways in prokaryotes - Acinetobacter guillouiae
KEGG pathway agu00720
Organism: Acinetobacter guillouiae (Prokaryotes > Bacteria > other Gammaproteobacteria > Acinetobacter)
Genes are placed on KEGG's reference pathway by orthology. The organism may not use every step.
Class: Metabolism > Energy metabolism

[Phosphate acetyltransferase-acetate kinase pathway, acetyl-CoA => acetate (module M00579, complete in this genome)]
Step 1: Acetyl-CoA <=> Acetyl phosphate. Acetyl-CoA + Orthophosphate <=> CoA + Acetyl phosphate (R00230, EC 2.3.1.8). Catalysed by phosphate acetyltransferase: pta (AS4_05600).
Step 2: Acetyl phosphate <=> Acetate. ATP + Acetate <=> ADP + Acetyl phosphate (R00315, EC 2.7.2.1). Catalysed by acetate kinase: ackA (AS4_05610).

[Reductive citrate cycle (Arnon-Buchanan cycle) (module M00173, partly present)]
Step 1: Acetyl-CoA => Pyruvate. Reaction R01196 or R10866. No gene is listed for this step.
Step 2: Pyruvate => Phosphoenolpyruvate. ATP + Pyruvate + H2O <=> AMP + Phosphoenolpyruvate + Orthophosphate (R00199, EC 2.7.9.2). Catalysed by pyruvate, water dikinase: ppsA (AS4_26380).
Step 3: Phosphoenolpyruvate => Oxaloacetate. Orthophosphate + Oxaloacetate <=> H2O + Phosphoenolpyruvate + CO2 (R00345, EC 4.1.1.31). Catalysed by phosphoenolpyruvate carboxylase: ppc (AS4_00450).
Step 4: Oxaloacetate => (S)-Malate. (S)-Malate + NAD+ <=> Oxaloacetate + NADH + H+ (R00342, EC 1.1.1.37). Catalysed by malate dehydrogenase: mdh (AS4_05160).
Step 5: (S)-Malate <=> Fumarate. (S)-Malate <=> Fumarate + H2O (R01082, EC 4.2.1.2). Catalysed by fumarate hydratase, class I: fumA (AS4_05570); fumarate hydratase, class II: fumC (AS4_20800).
Step 6: Fumarate <=> Succinate. Quinone + Succinate <=> Hydroquinone + Fumarate (R02164, EC 1.3.5.1). Catalysed by succinate dehydrogenase flavoprotein subunit: sdhA (AS4_32130); succinate dehydrogenase iron-sulfur subunit: sdhB (AS4_32120); succinate dehydrogenase cytochrome b subunit: sdhC (AS4_32150); succinate dehydrogenase membrane anchor subunit: sdhD (AS4_32140).
Step 7: Succinate => Succinyl-CoA. ATP + Succinate + CoA <=> ADP + Orthophosphate + Succinyl-CoA (R00405, EC 6.2.1.5). Catalysed by succinyl-CoA synthetase alpha subunit: sucD (AS4_32070); succinyl-CoA synthetase beta subunit: sucC (AS4_32080).
Step 8: Succinyl-CoA => 2-Oxoglutarate. Reaction R01197. No gene is listed for this step.
Step 9: 2-Oxoglutarate => Isocitrate. Isocitrate + NADP+ <=> 2-Oxoglutarate + CO2 + NADPH + H+ (R00267, EC 1.1.1.42). Catalysed by isocitrate dehydrogenase: icd (AS4_30710), idh (AS4_30740).
Step 10: Isocitrate => cis-Aconitate. Isocitrate <=> cis-Aconitate + H2O (R01900, EC 4.2.1.3). Catalysed by aconitate hydratase: acnA (AS4_05720); aconitate hydratase 2 / 2-methylisocitrate dehydratase: acnB (AS4_19240).
Step 11: cis-Aconitate => Citrate. Citrate <=> cis-Aconitate + H2O (R01325, EC 4.2.1.3). Catalysed by aconitate hydratase: acnA; aconitate hydratase 2 / 2-methylisocitrate dehydratase: acnB.
Step 12: Citrate => (3S)-Citryl-CoA. Reaction R01322. No gene is listed for this step.
Step 13: (3S)-Citryl-CoA => Oxaloacetate + Acetyl-CoA. Reaction R00354. No gene is listed for this step.

[Further reactions]
  Acetyl-CoA => Malonyl-CoA. ATP + Acetyl-CoA + HCO3- <=> ADP + Orthophosphate + Malonyl-CoA (R00742, EC 6.4.1.2). Catalysed by acetyl-CoA carboxylase, biotin carboxylase subunit: accC (AS4_24130); acetyl-CoA carboxylase carboxyl transferase subunit alpha: accA (AS4_07260); acetyl-CoA carboxylase carboxyl transferase subunit beta: accD (AS4_36660); acetyl-CoA carboxylase biotin carboxyl carrier protein: accB (AS4_24120).
  Acetoacetyl-CoA => Acetyl-CoA. 2 Acetyl-CoA <=> CoA + Acetoacetyl-CoA (R00238, EC 2.3.1.9). Catalysed by acetyl-CoA C-acetyltransferase: AS4_07320, atoB (AS4_16100), AS4_25470, AS4_36750.
  10-Formyltetrahydrofolate => 5,10-Methenyltetrahydrofolate. 5,10-Methenyltetrahydrofolate + H2O <=> 10-Formyltetrahydrofolate + H+ (R01655, EC 3.5.4.9). Catalysed by methylenetetrahydrofolate dehydrogenase (NADP+) / methenyltetrahydrofolate cyclohydrolase: folD (AS4_10570).
  5,10-Methenyltetrahydrofolate => 5,10-Methylenetetrahydrofolate. 5,10-Methylenetetrahydrofolate + NADP+ <=> 5,10-Methenyltetrahydrofolate + NADPH (R01220, EC 1.5.1.5). Catalysed by methylenetetrahydrofolate dehydrogenase (NADP+) / methenyltetrahydrofolate cyclohydrolase: folD.
  5,10-Methylenetetrahydrofolate => 5-Methyltetrahydrofolate. 5-Methyltetrahydrofolate + NAD+ <=> 5,10-Methylenetetrahydrofolate + NADH + H+ (R07168, EC 1.5.1.54). Catalysed by methylenetetrahydrofolate reductase (NADH): AS4_29480, metF (AS4_30850).
  Acetate => Acetyl-CoA. ATP + Acetate + CoA <=> AMP + Diphosphate + Acetyl-CoA (R00235, EC 6.2.1.1). Catalysed by acetyl-CoA synthetase: AS4_21930, AS4_26200, acs (AS4_42150).

[Modules complete in this genome]
  Phosphate acetyltransferase-acetate kinase pathway, acetyl-CoA => acetate (M00579)
